RNA processing > RNA 3'-end processing
Medicago truncatula, MapMan bin assignment (PLAZA 5.0)

Identifier: 16.3
Parent bin: RNA processing
Child terms with annotated genes: RNA processing > RNA 3'-end processing > mRNA polyadenylation (39); RNA processing > RNA 3'-end processing > snRNA maturation (7)

RNA processing > RNA 3'-end processing > mRNA polyadenylation (39):
- Medtr6g461810
- Medtr0332s0040
- Medtr5g081800
- Medtr8g089990
- Medtr4g015850
- Medtr2g060520
- Medtr6g082000
- Medtr1g100673
- Medtr1g069140
- Medtr8g038550
- Medtr5g098230
- Medtr2g029540
- Medtr3g058990
- Medtr2g060475
- Medtr1g097280
- Medtr1g049070
- Medtr4g073340
- Medtr8g106560
- Medtr1g050492
- Medtr4g094260
- Medtr1g116060
- Medtr3g059000
- Medtr0283s0030
- Medtr4g100750
- Medtr3g111090
- Medtr6g026900
- Medtr1g073000
- Medtr2g006180
- Medtr2g040570
- Medtr1g061130
- Medtr7g103840
- Medtr8g014560
- Medtr3g110375
- Medtr6g011470
- Medtr2g450210
- Medtr8g104260
- Medtr1g032500
- Medtr6g011450
- Medtr5g097760

RNA processing > RNA 3'-end processing > snRNA maturation (7):
Medtr2g006180, Medtr3g019010, Medtr3g019025, Medtr7g070280, Medtr4g078330, Medtr4g132910, Medtr4g132950
